Pantothenate/CoA biosynthesis in Lentilitoribacter Alg239-R112

Genome GCF_900537175.1 (Alphaproteobacteria); 7 of 13 orthologous groups present.

- PanB, Ketopantoate hydroxymethyltransferase (COG0413; EC 2.1.2.11): G3W54_RS17660 (WP_162654619.1, 270 aa)
  (6R)-5,10-methylene-5,6,7,8-tetrahydrofolate + 3-methyl-2-oxobutanoate + H2O = 2-dehydropantoate + (6S)-5,6,7,8-tetrahydrofolate
- GadA, Aspartate 1-decarboxylase (COG0076; EC 4.1.1.11): G3W54_RS04530 (WP_162651936.1, 468 aa)
  L-aspartate + H(+) = beta-alanine + CO2
- PanC, Pantothenate synthetase (pantoate--beta-alanine ligase, AMP-forming) (COG0414; EC 6.3.2.1): G3W54_RS17665 (WP_162654620.1, 281 aa)
  (R)-pantoate + beta-alanine + ATP = (R)-pantothenate + AMP + diphosphate + H(+)
- CoaA, Pantothenate kinase (COG1072; EC 2.7.1.33): G3W54_RS00025 (WP_162651117.1, 214 aa), G3W54_RS17475 (WP_244628002.1, 325 aa), G3W54_RS18115 (WP_244628006.1, 201 aa)
  (R)-pantothenate + ATP = (R)-4'-phosphopantothenate + ADP + H(+)
- CoaBC, Phosphopantothenoylcysteine synthetase (COG0452; EC 4.1.1.36;EC 6.3.2.5): G3W54_RS16310 (WP_244627971.1, 406 aa)
  N-[(R)-4-phosphopantothenoyl]-L-cysteine + H(+) = (R)-4'-phosphopantetheine + CO2; (R)-4'-phosphopantothenate + L-cysteine + CTP = N-[(R)-4-phosphopantothenoyl]-L-cysteine + CMP + diphosphate + H(+)
- CoaD, Phosphopantetheine adenylyltransferase (COG0669; EC 2.7.7.3): G3W54_RS06525 (WP_162652293.1, 166 aa)
  (R)-4'-phosphopantetheine + ATP + H(+) = 3'-dephospho-CoA + diphosphate
- CoaE, Dephospho-CoA kinase (COG0237; EC 2.7.1.24): G3W54_RS17560 (WP_162654603.1, 194 aa)
  3'-dephospho-CoA + ATP = ADP + CoA + H(+)
Not found in this genome: PanE (COG1893), PanD (COG0853), aPPS (COG1701), PanK (COG5146), PoK (COG1829), CAB4 (COG1019)
